Putrescine degradation in Microcebus murinus

Class: Amine and polyamine degradation. Proteins placed by automatic annotation (unreviewed entries).

Sub-pathway: N-acetylputrescine from putrescine
Step 1 of 1: diamine N-acetyltransferase (EC 2.3.1.57). Genes: SAT1 (A0A8C5XI46)
  an alkane-alpha,omega-diamine + acetyl-CoA = an N-acetylalkane-alpha,omega-diamine + CoA + H(+) [RHEA:11116]
  spermidine + acetyl-CoA = N(1)-acetylspermidine + CoA + H(+) [RHEA:28150]
  spermine + acetyl-CoA = N(1)-acetylspermine + CoA + H(+) [RHEA:33099]
Step 1 of 1: diamine N-acetyltransferase (EC 2.3.1.57). Genes: SAT1 (A0A8C5UXF5)
  an alkane-alpha,omega-diamine + acetyl-CoA = an N-acetylalkane-alpha,omega-diamine + CoA + H(+) [RHEA:11116]
  spermine + acetyl-CoA = N(1)-acetylspermine + CoA + H(+) [RHEA:33099]
  spermidine + acetyl-CoA = N(1)-acetylspermidine + CoA + H(+) [RHEA:28150]
